A KEGG organism pathway
Organism: Limihaloglobus sulfuriphilus (Prokaryotes > Bacteria > Planctomycetota > Limihaloglobus)
The steps and any description are KEGG's general ones. This genome's genes are matched to them by orthology.
Only part of this genome's gene assignments is listed here.

Genes
* SMSP2_01177: preprotein translocase subunit SecA [K03070; EC 7.4.2.8]
* SMSP2_01711: preprotein translocase subunit SecE [K03073]
* SMSP2_02416: preprotein translocase subunit SecY [K03076]
* lepB (SMSP2_00334): Signal peptidase I [K03100; EC 3.4.21.89]
* lspA (SMSP2_00725): Lipoprotein signal peptidase [K03101; EC 3.4.23.36]
* ffh (SMSP2_01171): Signal recognition particle protein [K03106; EC 3.6.5.4]
* ftsY (SMSP2_01602): fused signal recognition particle receptor [K03110]
* tatC (SMSP2_00755): sec-independent protein translocase protein TatC [K03118]
* yidC (SMSP2_00689): YidC/Oxa1 family membrane protein insertase [K03217]

Name of this pathway: Protein export - Limihaloglobus sulfuriphilus
KEGG pathway pbas03060
Class: Genetic Information Processing > Folding, sorting and degradation
